One subsystem of EMBL GEMs Desulfatiglans anilini DSM 4660, a genome-scale metabolic model of Desulfatiglans anilini DSM 4660: 5 reactions and 2 genes.
The model file names no subsystems; reactions are grouped by the subsystem or pathway that their identifiers have in BiGG, VMH, KEGG or MetaCyc, so a group may be only a fragment of its pathway.

1. Hydroxyacylglutathione hydrolase, EC 3.1.2.6
   H2O + (R)-S-Lactoylglutathione → Reduced glutathione + H+ + D-Lactate  (cytosol)
   Genes: WP_028322491.1

2. Methylglyoxal synthase, EC 4.2.3.3
   Dihydroxyacetone phosphate → Methylglyoxal + Phosphate  (cytosol)
   Genes: none (spontaneous)

3. Aldose reductase (methylglyoxal), EC 1.1.1.-
   H+ + Methylglyoxal + NADPH → Acetol + NADP+  (cytosol)

4. D-Lactaldehyde:NAD+ 1-oxidoreductase, EC 1.1.1.79
   H+ + Methylglyoxal + NADH → D-Lactaldehyde + NAD+  (cytosol)
   Genes: WP_028323039.1

5. L-Lactaldehyde:NADP+ 1-oxidoreductase, EC 1.2.1.49
   H+ + Methylglyoxal + NADPH → L-Lactaldehyde + NADP+  (cytosol)

Genes: WP_028322491.1, WP_028323039.1

Subsystem: Methylglyoxal Metabolism